Organism: Zea mays
Source: MapMan bin assignment (PLAZA 5.0)

Genes assigned to this bin (1):
- LOC103650432 (probable Ufm1-specific protease)

MapMan bin: Protein homeostasis > ubiquitin-proteasome system > ubiquitin-fold protein deconjugation > UFM deconjugation > UFM1-specific protease
Identifier: 19.2.3.4.1
Parent bin: Protein homeostasis > ubiquitin-proteasome system > ubiquitin-fold protein deconjugation > UFM deconjugation
